L-serine biosynthesis in Thiorhodococcus mannitoliphagus

Class: Amino-acid biosynthesis. Proteins placed by automatic annotation (unreviewed entries).

Sub-pathway: L-serine from 3-phospho-D-glycerate
Step 2 of 3: phosphoserine transaminase (EC 2.6.1.52). Genes: serC (G3480_13920, A0A6P1DSW3)
  O-phospho-L-serine + 2-oxoglutarate = 3-phosphooxypyruvate + L-glutamate [RHEA:14329]
  4-(phosphooxy)-L-threonine + 2-oxoglutarate = (R)-3-hydroxy-2-oxo-4-phosphooxybutanoate + L-glutamate [RHEA:16573]
Step 3 of 3: phosphoserine phosphatase (EC 3.1.3.3). Genes: serB (G3480_13945, A0A6P1DZ12)
  O-phospho-D-serine + H2O = D-serine + phosphate [RHEA:24873]
  O-phospho-L-serine + H2O = L-serine + phosphate [RHEA:21208]
